Pathway: Carbapenem biosynthesis - Kerstersia gyiorum
KEGG pathway kgy00332
Organism: Kerstersia gyiorum (Prokaryotes > Bacteria > Betaproteobacteria > Kerstersia)
The steps and any description are KEGG's general ones. This genome's genes are matched to them by orthology.
Class: Metabolism > Biosynthesis of other secondary metabolites

Reactions
  L-Glutamate => L-Glutamyl 5-phosphate. ATP + L-Glutamate <=> ADP + L-Glutamyl 5-phosphate (R00239, EC 2.7.2.11). Catalysed by glutamate 5-kinase: EHF36_14950.
  L-Glutamyl 5-phosphate => L-Glutamate 5-semialdehyde. L-Glutamate 5-semialdehyde + Orthophosphate + NADP+ <=> L-Glutamyl 5-phosphate + NADPH + H+ (R03313, EC 1.2.1.41). Catalysed by glutamate-5-semialdehyde dehydrogenase: EHF36_13370.
